Carbohydrate-active enzymes of one genome, by CAZy family (locus or protein name [GenBank protein]).
Glycoside Hydrolases (GH) in 15 proteins; GlycosylTransferases (GT) in 29 proteins; Carbohydrate Esterases (CE) in 2 proteins; Carbohydrate-Binding Modules (CBM) in 6 proteins

GH3
  ACM67E_08520 (NagZ) [XOQ72688.1]
GH13
  ACM67E_04550 [XOQ74134.1]
GH20
  ACM67E_02585 [XOQ73773.1]
  ACM67E_03605 [XOQ73955.1]
GH23
  ACM67E_04250 [XOQ74076.1]
  ACM67E_09105 [XOQ72796.1]
  ACM67E_05755 [XOQ74367.1]
GH23+CBM50+CBM50+CBM50
  ACM67E_05915 [XOQ74394.1]
GH77+GH13
  ACM67E_07270 (GlgB) [XOQ72459.1]
GH102
  ACM67E_00295 [XOQ73369.1]
GH103
  ACM67E_05150 (MltB) [XOQ74251.1]
GHnc
  ACM67E_04785 [XOQ74181.1]
GT1
  ACM67E_05385 [XOQ74296.1]
  ACM67E_00275 [XOQ73365.1]
GT2
  ACM67E_02660 (PgaC) [XOQ73786.1]
  ACM67E_01595 [XOQ73596.1]
  ACM67E_04940 [XOQ74210.1]
  ACM67E_11170 [XOQ73182.1]
  ACM67E_01745 [XOQ73623.1]
GT2+GT2
  ACM67E_06535 [XOQ72319.1]
GT4
  ACM67E_08110 [XOQ72616.1]
  ACM67E_05380 [XOQ74295.1]
  ACM67E_05375 [XOQ74294.1]
  ACM67E_10205 [XOQ73004.1]
  ACM67E_09955 [XOQ72956.1]
  ACM67E_09950 [XOQ72955.1]
GT5
  ACM67E_00040 (GlgA) [XOQ73321.1]
GT9
  ACM67E_11840 (WaaC) [XOQ73309.1]
  ACM67E_10080 (RfaQ) [XOQ72981.1]
  ACM67E_03630 (WaaF) [XOQ73960.1]
GT19
  ACM67E_11260 (LpxB) [XOQ73199.1]
GT28
  ACM67E_10485 (MurG) [XOQ73052.1]
GT30
  ACM67E_11430 (WaaA) [XOQ73230.1]
GT35
  ACM67E_07260 (fragment) [XOQ72457.1]
GT41
  ACM67E_09525 [XOQ72875.1]
GT51
  ACM67E_03075 (MtgA) [XOQ73859.1]
  ACM67E_09875 [XOQ72942.1]
GT104
  ACM67E_06365 (EarP) [XOQ72289.1]
GT107+GT107
  ACM67E_10660 [XOQ74495.1]
GT119
  ACM67E_10490 (FtsW) [XOQ73053.1]
  ACM67E_07050 (RodA) [XOQ72417.1]
CE4+GH153
  ACM67E_02655 (PgaB) [XOQ73785.1]
CE11
  ACM67E_11855 (LpxC) [XOQ73312.1]
CBM48+GH13
  ACM67E_07265 (GlgX) [XOQ72458.1]
CBM50
  ACM67E_00530 [XOQ73411.1]
  ACM67E_06075 [XOQ72236.1]
  ACM67E_07530 [XOQ72504.1]
  ACM67E_08330 (LysM) [XOQ72654.1]

This is Neisseria sp. CCUG12390.